A KEGG organism pathway
Organism: Poecilia reticulata (guppy) (Eukaryotes > Animals > Fishes > other Teleostei)
Genes are placed on KEGG's reference pathway by orthology. The organism may not use every step.

## Genes
  pole3 (103460098): DNA polymerase epsilon subunit 3 [K02326; EC 2.7.7.7]
  103460110: DNA polymerase epsilon subunit 3-like [K02326; EC 2.7.7.7]
  ruvbl1 (103465245): ruvB-like 1 [K04499; EC 5.6.2.4]
  uchl5 (103463366): ubiquitin carboxyl-terminal hydrolase isozyme L5 [K05610; EC 3.4.19.12]
  actb1 (103462148): actin, cytoplasmic 2 [K05692]
  actb2 (103468476): actin, beta [K05692]
  103470792: actin beta/gamma 1 [K05692]
  hdac2 (103458004): histone deacetylase 2 [K06067; EC 3.5.1.98]
  103458631: probable histone deacetylase 1-B [K06067; EC 3.5.1.98]
  hdac1 (103472045): probable histone deacetylase 1-B [K06067; EC 3.5.1.98]
  trrap (103481135): transformation/transcription domain-associated protein [K08874]
  yy1b (103457888): transcriptional repressor protein YY1-like isoform X1 [K09201]
  yy1a (103458892): transcriptional repressor protein YY1-like [K09201]
  rbbp4 (103458573): histone-binding protein RBBP4 [K10752]
  rbbp7 (103462333): histone-binding protein RBBP7 isoform X2 [K10752]
  103459349: histone H2A [K11251]
  macroh2a1 (103460017): core histone macro-H2A.1 isoform X1 [K11251]
  h2ax1 (103460280): histone H2A-like [K11251]
  103460786: histone H2A-like [K11251]
  103460787: histone H2A-like [K11251]
  103461298: histone H2A [K11251]
  103462478: histone H2A, sperm-like [K11251]
  103462487: histone H2A-like [K11251]
  h2az2a (103470692): histone H2A.V [K11251]
  103472768: histone H2A, sperm-like [K11251]
  103474640: late histone H2A.2.2-like [K11251]
  h2ax (103475808): histone H2AX [K11251]
  103480099: histone H2A.Z [K11251]
  103480418: histone H2A-like [K11251]
  103480420: histone H2A-like [K11251]
  kat5 (103475818): histone acetyltransferase KAT5 isoform X1 [K11304; EC 2.3.1.48]
  ing3 (103459812): inhibitor of growth protein 3 [K11319]
  ep400 (103469665): E1A-binding protein p400 isoform X1 [K11320; EC 5.6.2.-]
  brd8b (103471057): bromodomain-containing protein 8-like isoform X1 [K11321]
  brd8a (103475445): bromodomain-containing protein 8 isoform X1 [K11321]
  103456686: enhancer of polycomb homolog 1-like isoform X1 [K11322]
  103479473: enhancer of polycomb homolog 1-like isoform X1 [K11322]
  dmap1 (103464119): DNA methyltransferase 1-associated protein 1 [K11324]
  ruvbl2 (103476091): ruvB-like 2 [K11338; EC 5.6.2.3]
  103462110: mortality factor 4-like protein 1 [K11339]
  morf4l1 (103466532): mortality factor 4-like protein 1 [K11339]
  actl6a (103464138): actin-like protein 6A [K11340]
  yeats4 (103459274): YEATS domain-containing protein 4 [K11341]
  meaf6 (103473073): chromatin modification-related protein MEAF6 isoform X1 [K11344]
  mbd2 (103460256): methyl-CpG-binding domain protein 2-like [K11590]
  mbd3b (103463654): methyl-CpG-binding domain protein 3-like isoform X1 [K11591]
  mbd3a (103479450): methyl-CpG-binding domain protein 3-like [K11591]
  chd3 (103480526): chromodomain-helicase-DNA-binding protein 3 isoform X1 [K11642; EC 5.6.2.-]
  chd4a (103472838): chromodomain-helicase-DNA-binding protein 4-like isoform X1 [K11643; EC 5.6.2.-]
  chd4b (103477995): LOW QUALITY PROTEIN: chromodomain-helicase-DNA-binding protein 4 [K11643; EC 5.6.2.-]
  smarca4b (103468256): transcription activator BRG1-like isoform X1 [K11647; EC 5.6.2.-]
  smarca4a (103468379): transcription activator BRG1 [K11647; EC 5.6.2.-]
  smarca2 (103470731): probable global transcription activator SNF2L2 [K11647; EC 5.6.2.-]
  smarcb1a (103469839): SWI/SNF-related matrix-associated actin-dependent regulator of chromatin subfamily B member 1 [K11648]
  103474056: SWI/SNF-related matrix-associated actin-dependent regulator of chromatin subfamily B member 1-like [K11648]
  smarcc2 (103465373): LOW QUALITY PROTEIN: SWI/SNF complex subunit SMARCC2 [K11649]
  smarcc1b (103472273): SWI/SNF complex subunit SMARCC1-like [K11649]
  smarcc1a (103477657): SWI/SNF complex subunit SMARCC1 isoform X1 [K11649]
  smarcd3b (103456834): SWI/SNF-related matrix-associated actin-dependent regulator of chromatin subfamily D member 3 isoform X1 [K11650]
  smarcd1 (103464659): SWI/SNF-related matrix-associated actin-dependent regulator of chromatin subfamily D member 1 [K11650]
  smarcd2 (103481341): SWI/SNF-related matrix-associated actin-dependent regulator of chromatin subfamily D member 2 [K11650]
  smarce1 (103463279): SWI/SNF-related matrix-associated actin-dependent regulator of chromatin subfamily E member 1 isoform X1 [K11651]
  smarce1 (103468164): SWI/SNF-related matrix-associated actin-dependent regulator of chromatin subfamily E member 1-like isoform X1 [K11651]
  arid1b (103457165): AT-rich interactive domain-containing protein 1B-like isoform X1 [K11653]
  103458589: AT-rich interactive domain-containing protein 1B-like isoform X1 [K11653]
  arid1ab (103471996): AT-rich interactive domain-containing protein 1A-like [K11653]
  arid1aa (103478439): AT-rich interactive domain-containing protein 1A-like isoform X2 [K11653]
  smarca5 (103471217): SWI/SNF-related matrix-associated actin-dependent regulator of chromatin subfamily A member 5 [K11654; EC 5.6.2.-]
  baz1a (103458252): bromodomain adjacent to zinc finger domain protein 1A [K11655]
  chrac1 (103472395): chromatin accessibility complex protein 1 [K11656]
  rsf1a (103475077): remodeling and spacing factor 1 isoform X1 [K11657]
  rsf1b.1 (103476346): remodeling and spacing factor 1-like [K11657]
  baz1b (103474451): tyrosine-protein kinase BAZ1B isoform X1 [K11658]
  mta1 (103458392): metastasis-associated protein MTA1 [K11660]
  103460987: metastasis-associated protein MTA2-like [K11660]
  mta2 (103480197): metastasis-associated protein MTA2-like [K11660]
  mta3 (103481541): metastasis-associated protein MTA3 isoform X1 [K11660]
  srcap (103481736): helicase SRCAP [K11661; EC 5.6.2.-]
  actr6 (103466784): actin-related protein 6 [K11662]
  vps72a (103472457): vacuolar protein sorting-associated protein 72 homolog [K11664]
  ino80 (103457929): DNA helicase INO80 isoform X2 [K11665; EC 5.6.2.-]
  ino80b (103475937): INO80 complex subunit B isoform X1 [K11666]
  ino80c (103478644): INO80 complex subunit C [K11667]
  ino80da (103458069): INO80 complex subunit D [K11668]
  ino80e (103477957): INO80 complex subunit E isoform X1 [K11669]
  tfpt (103478090): TCF3 fusion partner [K11670]
  nfrkb (103475441): nuclear factor related to kappa-B-binding protein [K11671]
  actr5 (103468037): actin-related protein 5 [K11672]
  actr8 (103468012): actin-related protein 8 [K11673]
  mcrs1 (103465324): microspherule protein 1 [K11674]
  brd7 (103462646): bromodomain-containing protein 7 isoform X1 [K11723]
  bptf (103471527): nucleosome-remodeling factor subunit BPTF isoform X1 [K11728]
  103464563: protein polybromo-1-like [K11757]
  pbrm1 (103465207): protein polybromo-1 isoform X1 [K11757]
  arid2 (103459649): AT-rich interactive domain-containing protein 2 isoform X1 [K11765]
  dpf2 (103471417): zinc finger protein ubi-d4 isoform X1 [K13196]
  dpf2 (103475821): zinc finger protein ubi-d4-like isoform X1 [K13196]
  baz2a (103467617): bromodomain adjacent to zinc finger domain protein 2A isoform X1 [K15224]
  103467599: calcium-responsive transactivator isoform X1 [K15623]
  ss18 (103479569): protein SSXT isoform X1 [K15623]
  brd9 (103478600): bromodomain-containing protein 9 [K22184]
  phf10 (103462810): PHD finger protein 10 [K22197]
  dpf3 (103457937): zinc finger protein DPF3 isoform X1 [K22198]
  103458509: zinc finger protein DPF3-like [K22198]
  dpf1 (103474845): zinc finger protein neuro-d4 [K22198]
  gatad2ab (103463694): transcriptional repressor p66-alpha-like [K23194]
  gatad2b (103472150): transcriptional repressor p66-beta isoform X1 [K23194]
  103479433: transcriptional repressor p66 alpha-like isoform X1 [K23194]
  phf6 (103470968): PHD finger protein 6 isoform X1 [K23310]
  phf11 (103479687): PHD finger protein 11 isoform X1 [K23310]
  bacc1 (103459858): chromatin complexes subunit BAP18 isoform X1 [K23406]
  bcl7a (103473244): B-cell CLL/lymphoma 7 protein family member A [K25605]
  bcl7bb (103474452): B-cell CLL/lymphoma 7 protein family member B [K25605]
  bicra (103475061): glioma tumor suppressor candidate region gene 1 protein isoform X1 [K25612]
  bicral (103481629): GLTSCR1-like protein [K25613]
  cecr2 (103481180): cat eye syndrome critical region protein 2 isoform X1 [K25830]
  baz2bb (103461691): bromodomain adjacent to zinc finger domain protein 2B-like isoform X1 [K26167]
  baz2ba (103462001): bromodomain adjacent to zinc finger domain protein 2B isoform X1 [K26167]
  cdk2ap1 (103473257): cyclin-dependent kinase 2-associated protein 1 isoform X1 [K26454]
  cdk2ap2 (103467224): cyclin-dependent kinase 2-associated protein 2 [K26455]

The pathway described above: ATP-dependent chromatin remodeling - Poecilia reticulata (guppy)
KEGG pathway pret03082
Class: Genetic Information Processing > Chromosome
